Organism: Thermosipho melanesiensis BI429. Proteins placed by automatic annotation (unreviewed entries).

Member: dTDP-4-dehydrorhamnose 3,5-epimerase (EC 5.1.3.13). Genes: Tmel_1070 (A6LLX9)
  dTDP-4-dehydro-6-deoxy-alpha-D-glucose = dTDP-4-dehydro-beta-L-rhamnose [RHEA:16969]
Other members. Genes: Tmel_1071 (A6LLY0)

Pathway: dTDP-L-rhamnose biosynthesis (carbohydrate biosynthesis) in Thermosipho melanesiensis BI429.
